Organism: [Clostridium] leptum DSM 753. Proteins placed by automatic annotation (unreviewed entries).

Member: beta-ketoacyl-[acyl-carrier-protein] synthase III (EC 2.3.1.180). Genes: fabH (CH238_13825, A7VVV2)
  malonyl-[ACP] + acetyl-CoA + H(+) = 3-oxobutanoyl-[ACP] + CO2 + CoA [RHEA:12080]
Member: 3-oxoacyl-[acyl-carrier-protein] reductase (EC 1.1.1.100). Genes: CH238_13840 (A7VVV5)
  a (3R)-hydroxyacyl-[ACP] + NADP(+) = a 3-oxoacyl-[ACP] + NADPH + H(+) [RHEA:17397]
Member: trans-2-enoyl-CoA reductase (NAD(+)) (EC 1.3.1.44). Genes: fabV (CH238_07830, A7VSM5)
  a 2,3-saturated acyl-CoA + NAD(+) = a (2E)-enoyl-CoA + NADH + H(+) [RHEA:18177]
Member: beta-ketoacyl-[acyl-carrier-protein] synthase I (EC 2.3.1.41); beta-ketoacyl-[acyl-carrier-protein] synthase II (EC 2.3.1.179). Genes: fabF (CH238_13845, A7VVV6)
  a fatty acyl-[ACP] + malonyl-[ACP] + H(+) = a 3-oxoacyl-[ACP] + holo-[ACP] + CO2 [RHEA:22836]
  (9Z)-hexadecenoyl-[ACP] + malonyl-[ACP] + H(+) = 3-oxo-(11Z)-octadecenoyl-[ACP] + holo-[ACP] + CO2 [RHEA:55040]
Other members. Genes: acpP (CH238_13830, A7VVV3), accB (CH238_13850, A7VVV7), acpP (CH238_04235, A7VYS3)

Pathway: fatty acid biosynthesis (lipid metabolism) in [Clostridium] leptum DSM 753.
